Regulon: SapurV1A.0801s0090 targets
Species: Salix purpurea
Database: PlantRegMap
Method: promoter scan with the factor's binding motif, no further support

Genes with the motif in their promoter (441):
SapurV1A.0001s0140, SapurV1A.0001s0180, SapurV1A.0001s1040, SapurV1A.0001s1260, SapurV1A.0003s0450, SapurV1A.0004s0490, SapurV1A.0005s0060, SapurV1A.0005s0600, SapurV1A.0005s1140, SapurV1A.0006s0020, SapurV1A.0006s0310, SapurV1A.0007s0670, SapurV1A.0007s0700, SapurV1A.0007s0720, SapurV1A.0007s1080, SapurV1A.0007s1100, SapurV1A.0008s0090, SapurV1A.0008s0180, SapurV1A.0009s1360, SapurV1A.0010s0350, SapurV1A.0010s0720, SapurV1A.0010s1020, SapurV1A.0011s0010, SapurV1A.0014s0980, SapurV1A.0017s0340,
SapurV1A.0017s0550, SapurV1A.0017s0600, SapurV1A.0019s1030, SapurV1A.0019s1090, SapurV1A.0021s0940, SapurV1A.0024s0070, SapurV1A.0025s0220, SapurV1A.0025s0480, SapurV1A.0028s0220, SapurV1A.0028s0580, SapurV1A.0030s0070, SapurV1A.0030s0310, SapurV1A.0031s0310, SapurV1A.0033s0480, SapurV1A.0033s0750, SapurV1A.0034s0290, SapurV1A.0034s0350, SapurV1A.0036s0140, SapurV1A.0036s1150, SapurV1A.0038s0300, SapurV1A.0038s0420, SapurV1A.0038s0430, SapurV1A.0038s0460, SapurV1A.0038s0900, SapurV1A.0040s0070,
SapurV1A.0040s0080, SapurV1A.0040s0410, SapurV1A.0040s0440, SapurV1A.0041s0450, SapurV1A.0043s0360, SapurV1A.0043s0430, SapurV1A.0045s0340, SapurV1A.0046s0100, SapurV1A.0047s0010, SapurV1A.0048s0230, SapurV1A.0049s0140, SapurV1A.0050s0060, SapurV1A.0050s0370, SapurV1A.0050s0590, SapurV1A.0051s0400, SapurV1A.0052s0730, SapurV1A.0055s0360, SapurV1A.0059s0190, SapurV1A.0059s0310, SapurV1A.0059s0420, SapurV1A.0060s0330, SapurV1A.0060s0480, SapurV1A.0061s0220, SapurV1A.0062s0190, SapurV1A.0063s0320,
SapurV1A.0065s0640, SapurV1A.0067s0570, SapurV1A.0068s0110, SapurV1A.0068s0400, SapurV1A.0071s0190, SapurV1A.0072s0070, SapurV1A.0072s0130, SapurV1A.0074s0410, SapurV1A.0076s0050, SapurV1A.0076s0240, SapurV1A.0076s0310, SapurV1A.0077s0040, SapurV1A.0077s0050, SapurV1A.0077s0560, SapurV1A.0078s0380, SapurV1A.0079s0240, SapurV1A.0081s0060, SapurV1A.0082s0490, SapurV1A.0083s0320, SapurV1A.0084s0110, SapurV1A.0084s0130, SapurV1A.0084s0480, SapurV1A.0085s0430, SapurV1A.0088s0350, SapurV1A.0090s0470,
SapurV1A.0090s0790, SapurV1A.0093s0180, SapurV1A.0094s0290, SapurV1A.0096s0190, SapurV1A.0099s0260, SapurV1A.0099s0290, SapurV1A.0102s0030, SapurV1A.0102s0210, SapurV1A.0104s0340, SapurV1A.0107s0280, SapurV1A.0110s0070, SapurV1A.0111s0160, SapurV1A.0113s0430, SapurV1A.0114s0280, SapurV1A.0115s0170, SapurV1A.0117s0160, SapurV1A.0119s0380, SapurV1A.0120s0150, SapurV1A.0122s0250, SapurV1A.0125s0090, SapurV1A.0126s0210, SapurV1A.0133s0200, SapurV1A.0144s0240, SapurV1A.0145s0140, SapurV1A.0148s0020,
SapurV1A.0149s0240, SapurV1A.0151s0030, SapurV1A.0152s0370, SapurV1A.0155s0280, SapurV1A.0155s0390, SapurV1A.0160s0250, SapurV1A.0162s0310, SapurV1A.0162s0370, SapurV1A.0163s0010, SapurV1A.0164s0010, SapurV1A.0165s0160, SapurV1A.0166s0300, SapurV1A.0166s0370, SapurV1A.0166s0440, SapurV1A.0171s0210, SapurV1A.0171s0410, SapurV1A.0176s0150, SapurV1A.0176s0340, SapurV1A.0180s0170, SapurV1A.0184s0100, SapurV1A.0184s0380, SapurV1A.0186s0080, SapurV1A.0187s0410, SapurV1A.0189s0080, SapurV1A.0189s0090,
SapurV1A.0190s0220, SapurV1A.0191s0210, SapurV1A.0192s0280, SapurV1A.0197s0070, SapurV1A.0198s0220, SapurV1A.0199s0080, SapurV1A.0200s0370, SapurV1A.0200s0380, SapurV1A.0202s0400, SapurV1A.0203s0100, SapurV1A.0206s0290, SapurV1A.0208s0080, SapurV1A.0208s0250, SapurV1A.0208s0260, SapurV1A.0209s0020, SapurV1A.0215s0160, SapurV1A.0220s0040, SapurV1A.0220s0410, SapurV1A.0225s0240, SapurV1A.0226s0110, SapurV1A.0228s0110, SapurV1A.0232s0110, SapurV1A.0235s0280, SapurV1A.0236s0420, SapurV1A.0237s0450,
SapurV1A.0239s0070, SapurV1A.0240s0030, SapurV1A.0243s0290, SapurV1A.0245s0120, SapurV1A.0246s0180, SapurV1A.0249s0110, SapurV1A.0252s0160, SapurV1A.0258s0290, SapurV1A.0260s0010, SapurV1A.0265s0090, SapurV1A.0265s0100, SapurV1A.0266s0320, SapurV1A.0266s0530, SapurV1A.0268s0080, SapurV1A.0279s0120, SapurV1A.0289s0380, SapurV1A.0297s0150, SapurV1A.0299s0070, SapurV1A.0303s0080, SapurV1A.0303s0130, SapurV1A.0305s0190, SapurV1A.0307s0030, SapurV1A.0307s0040, SapurV1A.0314s0180, SapurV1A.0317s0270,
SapurV1A.0328s0050, SapurV1A.0329s0200, SapurV1A.0333s0060, SapurV1A.0346s0050, SapurV1A.0356s0140, SapurV1A.0357s0040, SapurV1A.0361s0030, SapurV1A.0362s0380, SapurV1A.0365s0050, SapurV1A.0368s0170, SapurV1A.0377s0070, SapurV1A.0382s0100, SapurV1A.0382s0230, SapurV1A.0384s0270, SapurV1A.0387s0010, SapurV1A.0387s0250, SapurV1A.0389s0220, SapurV1A.0390s0300, SapurV1A.0391s0020, SapurV1A.0393s0080, SapurV1A.0394s0040, SapurV1A.0394s0280, SapurV1A.0403s0240, SapurV1A.0405s0160, SapurV1A.0407s0080,
SapurV1A.0416s0080, SapurV1A.0419s0330, SapurV1A.0420s0040, SapurV1A.0423s0180, SapurV1A.0441s0200, SapurV1A.0442s0180, SapurV1A.0442s0190, SapurV1A.0443s0060, SapurV1A.0444s0080, SapurV1A.0449s0100, SapurV1A.0451s0110, SapurV1A.0452s0120, SapurV1A.0452s0240, SapurV1A.0453s0060, SapurV1A.0453s0230, SapurV1A.0454s0180, SapurV1A.0457s0040, SapurV1A.0464s0080, SapurV1A.0464s0150, SapurV1A.0489s0140, SapurV1A.0503s0090, SapurV1A.0506s0120, SapurV1A.0510s0140, SapurV1A.0516s0040, SapurV1A.0518s0210,
SapurV1A.0519s0070, SapurV1A.0525s0240, SapurV1A.0533s0190, SapurV1A.0533s0210, SapurV1A.0539s0030, SapurV1A.0549s0170, SapurV1A.0551s0050, SapurV1A.0554s0270, SapurV1A.0566s0010, SapurV1A.0566s0070, SapurV1A.0572s0020, SapurV1A.0575s0060, SapurV1A.0593s0040, SapurV1A.0593s0130, SapurV1A.0596s0040, SapurV1A.0596s0050, SapurV1A.0601s0040, SapurV1A.0615s0090, SapurV1A.0624s0150, SapurV1A.0629s0020, SapurV1A.0637s0100, SapurV1A.0641s0130, SapurV1A.0643s0190, SapurV1A.0649s0050, SapurV1A.0649s0080,
SapurV1A.0655s0020, SapurV1A.0665s0070, SapurV1A.0667s0140, SapurV1A.0673s0130, SapurV1A.0675s0140, SapurV1A.0677s0070, SapurV1A.0679s0020, SapurV1A.0684s0030, SapurV1A.0685s0230, SapurV1A.0690s0140, SapurV1A.0691s0190, SapurV1A.0697s0050, SapurV1A.0704s0010, SapurV1A.0710s0190, SapurV1A.0715s0040, SapurV1A.0717s0120, SapurV1A.0722s0120, SapurV1A.0728s0110, SapurV1A.0736s0030, SapurV1A.0737s0010, SapurV1A.0752s0060, SapurV1A.0755s0080, SapurV1A.0756s0050, SapurV1A.0761s0070, SapurV1A.0769s0160,
SapurV1A.0787s0110, SapurV1A.0788s0020, SapurV1A.0788s0100, SapurV1A.0792s0110, SapurV1A.0798s0150, SapurV1A.0802s0180, SapurV1A.0826s0090, SapurV1A.0841s0010, SapurV1A.0845s0120, SapurV1A.0845s0160, SapurV1A.0858s0100, SapurV1A.0861s0100, SapurV1A.0870s0020, SapurV1A.0871s0110, SapurV1A.0878s0040, SapurV1A.0886s0060, SapurV1A.0888s0140, SapurV1A.0896s0060, SapurV1A.0906s0040, SapurV1A.0909s0010, SapurV1A.0909s0090, SapurV1A.0916s0100, SapurV1A.0928s0100, SapurV1A.0949s0040, SapurV1A.0955s0070,
SapurV1A.0974s0070, SapurV1A.0978s0130, SapurV1A.0979s0050, SapurV1A.0984s0070, SapurV1A.0999s0050, SapurV1A.1026s0060, SapurV1A.1030s0070, SapurV1A.1033s0050, SapurV1A.1070s0190, SapurV1A.1081s0080, SapurV1A.1088s0040, SapurV1A.1088s0090, SapurV1A.1112s0010, SapurV1A.1112s0060, SapurV1A.1114s0110, SapurV1A.1122s0090, SapurV1A.1131s0030, SapurV1A.1140s0090, SapurV1A.1150s0090, SapurV1A.1151s0030, SapurV1A.1178s0010, SapurV1A.1192s0010, SapurV1A.1194s0070, SapurV1A.1213s0060, SapurV1A.1246s0030,
SapurV1A.1249s0030, SapurV1A.1257s0020, SapurV1A.1257s0080, SapurV1A.1258s0050, SapurV1A.1258s0060, SapurV1A.1258s0080, SapurV1A.1259s0020, SapurV1A.1275s0050, SapurV1A.1286s0030, SapurV1A.1313s0110, SapurV1A.1335s0060, SapurV1A.1378s0050, SapurV1A.1407s0040, SapurV1A.1439s0020, SapurV1A.1460s0090, SapurV1A.1463s0030, SapurV1A.1463s0040, SapurV1A.1481s0050, SapurV1A.1501s0060, SapurV1A.1531s0030, SapurV1A.1532s0100, SapurV1A.1544s0040, SapurV1A.1572s0020, SapurV1A.1577s0060, SapurV1A.1597s0070,
SapurV1A.1603s0060, SapurV1A.1617s0030, SapurV1A.1624s0040, SapurV1A.1655s0030, SapurV1A.1657s0060, SapurV1A.1684s0010, SapurV1A.1705s0010, SapurV1A.1705s0020, SapurV1A.1758s0020, SapurV1A.1765s0050, SapurV1A.1776s0030, SapurV1A.1800s0010, SapurV1A.1800s0020, SapurV1A.1810s0010, SapurV1A.1935s0040, SapurV1A.1986s0010, SapurV1A.2011s0020, SapurV1A.2047s0010, SapurV1A.2161s0020, SapurV1A.2182s0010, SapurV1A.2215s0030, SapurV1A.2229s0020, SapurV1A.2268s0010, SapurV1A.2301s0010, SapurV1A.2313s0020,
SapurV1A.2329s0010, SapurV1A.2350s0020, SapurV1A.2353s0020, SapurV1A.2355s0030, SapurV1A.2367s0010, SapurV1A.2384s0010, SapurV1A.2403s0020, SapurV1A.2443s0010, SapurV1A.2560s0010, SapurV1A.2612s0020, SapurV1A.2750s0020, SapurV1A.2762s0030, SapurV1A.2843s0020, SapurV1A.2958s0010, SapurV1A.3068s0010, SapurV1A.3094s0030, SapurV1A.3180s0010, SapurV1A.3199s0020, SapurV1A.3301s0010, SapurV1A.3357s0040, SapurV1A.3522s0010, SapurV1A.3758s0010, SapurV1A.3758s0020, SapurV1A.3781s0020, SapurV1A.3824s0020,
SapurV1A.3871s0010, SapurV1A.3941s0020, SapurV1A.4284s0020, SapurV1A.4311s0020, SapurV1A.4408s0010, SapurV1A.4468s0010, SapurV1A.4544s0010, SapurV1A.4703s0020, SapurV1A.4710s0020, SapurV1A.5138s0010, SapurV1A.5414s0010, SapurV1A.5672s0010, SapurV1A.6246s0010, SapurV1A.6433s0010, SapurV1A.6841s0010, SapurV1A.6987s0010
